Protein lipoylation via exogenous pathway in Shimazuella alba

Class: Protein modification. Proteins placed by automatic annotation (unreviewed entries).

Sub-pathway: protein N(6)-(lipoyl)lysine from lipoate
Step 1 of 2: lipoate--protein ligase (EC 6.3.1.20). Genes: GSM42_05790 (A0A6I4VS46)
  L-lysyl-[lipoyl-carrier protein] + (R)-lipoate + ATP = N(6)-[(R)-lipoyl]-L-lysyl-[lipoyl-carrier protein] + AMP + diphosphate + H(+) [RHEA:49288]
